# Ubiquitin mediated proteolysis - Plasmodium falciparum 3D7
KEGG pathway pfa04120
Organism: Plasmodium falciparum 3D7 (Eukaryotes > Protists > Alveolates > Apicomplexans)
Projected from a reference pathway through KEGG orthologs, so not all of it need apply to this organism.
Class: Genetic Information Processing > Folding, sorting and degradation

Protein ubiquitination plays an important role in eukaryotic cellular processes. It mainly functions as a signal for 26S proteasome dependent protein degradation. The addition of ubiquitin to proteins being degraded is performed by a reaction cascade consisting of three enzymes, named E1 (ubiquitin activating enzyme), E2 (ubiquitin conjugating enzyme), and E3 (ubiquitin ligase). Each E3 has specificity to its substrate, or proteins to be targeted by ubiquitination. Many E3s are discovered in eukaryotes and they are classified into four types: HECT type, U-box type, single RING-finger type, and multi-subunit RING-finger type. Multi-subunit RING-finger E3s are exemplified by cullin-Rbx E3s and APC/C. They consist of a RING-finger-containing subunit (RBX1 or RBX2) that functions to bind E2s, a scaffold-like cullin molecule, adaptor proteins, and a target recognizing subunit that binds substrates.

Genes
  PF3D7_1211800: polyubiquitin [K08770]
  PF3D7_1365900: ubiquitin-60S ribosomal protein L40 [K02927]
  PF3D7_1402500: ribosomal protein S27a, putative [K02977]
  PF3D7_1225800: ubiquitin-activating enzyme E1 [K03178; EC 6.2.1.45]
  PF3D7_1144500: SUMO-activating enzyme subunit 1 [K10684; EC 6.2.1.45]
  PF3D7_1237000: SUMO-activating enzyme subunit 2 [K10685; EC 6.2.1.45]
  PF3D7_0817000: NEDD8-activating enzyme E1 catalytic subunit, putative [K10686; EC 6.2.1.64]
  PF3D7_0812600: ubiquitin-conjugating enzyme E2, putative [K10573; EC 2.3.2.23]
  PF3D7_0319300: ubiquitin-conjugating enzyme E2, putative [K10574; EC 2.3.2.23]
  PF3D7_1203900: ubiquitin-conjugating enzyme E2 [K06689; EC 2.3.2.23]
  PF3D7_0921000.1: ubiquitin-conjugating enzyme E2, putative [K10575; EC 2.3.2.23]
  PF3D7_1033900: ubiquitin-conjugating enzyme E2, putative [K10576; EC 2.3.2.23]
  PF3D7_0915100: SUMO-conjugating enzyme UBC9 [K10577]
  PF3D7_1356300: ubiquitin-conjugating enzyme E2, putative [K04649; EC 2.3.2.23]
  PF3D7_1245300: NEDD8-conjugating enzyme UBC12, putative [K10579; EC 2.3.2.34]
  PF3D7_0527100: ubiquitin-conjugating enzyme E2 N, putative [K10580; EC 2.3.2.23]
  PF3D7_1412900.1: ubiquitin-conjugating enzyme E2, putative [K10688; EC 2.3.2.23, 2.3.2.25]
  PF3D7_0707700: E3 ubiquitin-protein ligase, putative [K09561; EC 2.3.2.27]
  PF3D7_0930600.1: peptidyl-prolyl cis-trans isomerase [K10598; EC 5.2.1.8]
  PF3D7_0308600: pre-mRNA-processing factor 19, putative [K10599; EC 2.3.2.27]
  PF3D7_1422500: ERAD-associated E3 ubiquitin-protein ligase HRD1 [K10601; EC 2.3.2.27]
  PF3D7_0319100: E3 ubiquitin-protein ligase RBX1, putative [K03868; EC 2.3.2.32]
  PF3D7_0811000: cullin-1, putative [K03347]
  PF3D7_1367000: suppressor of kinetochore protein 1, putative [K03094]
  PF3D7_0624500: anaphase-promoting complex subunit 11, putative [K03358]
  PF3D7_1026400: cell division cycle protein 20 homolog, putative [K03364]
  PF3D7_1217600: anaphase-promoting complex subunit 10, putative [K03357]
